Organism: Photinus pyralis. Proteins placed by automatic annotation (unreviewed entries).

Sub-pathway: FMN from riboflavin (ATP route)
Step 1 of 1: riboflavin kinase (EC 2.7.1.26). Genes: PPYR_09722 (A0A1Y1LG48)
  riboflavin + ATP = FMN + ADP + H(+) [RHEA:14357]

Pathway: FMN biosynthesis (cofactor biosynthesis) in Photinus pyralis.
